# Aminobenzoate degradation - Kingella kingae
KEGG pathway kki00627
Organism: Kingella kingae (Prokaryotes > Bacteria > Betaproteobacteria > Kingella)
Genes are placed on KEGG's reference pathway by orthology. The organism may not use every step.
Only part of this genome's gene assignments is listed here.
Class: Metabolism > Xenobiotics biodegradation and metabolism

Reactions
  3,4-Dihydroxybenzoate => 4-Carboxy-2-hydroxymuconate semialdehyde. 3,4-Dihydroxybenzoate + Oxygen <=> 4-Carboxy-2-hydroxymuconate semialdehyde (R01632, EC 1.13.11.8). Catalysed by protocatechuate 4,5-dioxygenase, beta chain: ligB (KKKWG1_0313).
  Phenol => 4-Hydroxybenzoate. 4-Hydroxybenzoate <=> Phenol + CO2 (R01238, EC 4.1.1.61). Catalysed by flavin prenyltransferase: ubiX (KKKWG1_1114).
  3-O-Methylgallate => 2-Pyrone-4,6-dicarboxylate. 3-O-Methylgallate + Oxygen <=> 2-Pyrone-4,6-dicarboxylate + Methanol (R04280, EC 1.13.11.8). Catalysed by protocatechuate 4,5-dioxygenase, beta chain: ligB.
  Gallate => (1E)-4-Oxobut-1-ene-1,2,4-tricarboxylate. Gallate + Oxygen <=> (1E)-4-Oxobut-1-ene-1,2,4-tricarboxylate (R09565, EC 1.13.11.8). Catalysed by protocatechuate 4,5-dioxygenase, beta chain: ligB.
  3-O-Methylgallate => 4-Carboxy-2-hydroxy-6-methoxy-6-oxohexa-2,4-dienoate. 3-O-Methylgallate + Oxygen <=> 4-Carboxy-2-hydroxy-6-methoxy-6-oxohexa-2,4-dienoate (R09272, EC 1.13.11.8). Catalysed by protocatechuate 4,5-dioxygenase, beta chain: ligB.
